Maackiain biosynthesis

Organism: Aegilops tauschii
Source: Plant Reactome R-ATA-1119395

Inferred computationally, by protein orthology, from the curated rice pathway; names of forms and residue numbers follow that pathway's proteins.

Part of: Secondary metabolism

Steps:

Step 1. 2'-hydroxypseudobaptigenin+NADPH->(-)-sophorol+NADP+
Reaction: 2'-hydroxypseudobaptigenin + NADPH -> (-)-sophorol + NADP+
Location: cytosol
Catalysed by: LOC109742697, 2'-hydroxyisoflavone reductase activity (EC 1.3.1.45)

Participating genes (1): LOC109742697